Target: ALG3
Organism: Homo sapiens
Evidence: text mining, prediction, high-throughput screens or automatic expansion of pathway diagrams; not curated as such by hand
Identifier: Q92685
Protein name: Dol-P-Man:Man(5)GlcNAc(2)-PP-Dol alpha-1,3-mannosyltransferase

Text-mined or predicted regulation:
- NCOR1 (Nuclear receptor corepressor 1) induces transcription of ALG3 [ExTRI; PMID 16712523]
- NCOR2 (Nuclear receptor corepressor 2) induces transcription of ALG3 [ExTRI; PMID 16712523]
- NOTO (Homeobox protein notochord) induces transcription of ALG3 [ExTRI; PMID 10864925]
- SP1 (Transcription factor Sp1) induces transcription of ALG3 [ExTRI; PMID 12421830]
- Transcription factors without a cited paper, each regulates transcription of ALG3: CEBPB, CTCF, MAX, MXI1, MYC, PAX5, TAF1, YY1 [ENCODE-proximal]; ETS1, HNF4A [PAZAR, DoRothEA confidence D]; FOXK1 [ReMap, DoRothEA confidence D]